A KEGG organism pathway
Organism: Streptomyces laurentii (Prokaryotes > Bacteria > Actinomycetota > Streptomyces)
Genes are placed on KEGG's reference pathway by orthology. The organism may not use every step.

Genes
* SLA_0027: SecD/SecF fusion protein [K12257]
* SLA_0194: acyl-CoA synthetase [K01897; EC 6.2.1.3]
* SLA_0623: zinc metalloprotease ZmpB [K20274]
* SLA_0688: oligopeptide ABC transporter, periplasmic oligopeptide-binding protein oppA [K02035]
* SLA_0689: nickel ABC transporter, permease subunit nikB [K02033]
* SLA_0690: nickel ABC transporter, permease subunit nikC [K02034]
* SLA_0691: D-methionine ABC transporter, ATP-binding protein [K02031]
* SLA_0692: ABC transporter [K02032]
* SLA_0800: family 5 extracellular solute-binding protein [K02035]
* SLA_0948: diaminohydroxyphosphoribosylaminopyrimidine deaminase [K11752; EC 3.5.4.26, 1.1.1.193]
* SLA_1013: preprotein translocase subunit YajC [K03210]
* SLA_1021: N-acyl homoserine lactone hydrolase [K13075; EC 3.1.1.81]
* SLA_1190: oligopeptide ABC transporter, periplasmic oligopeptide-binding protein oppA [K02035]
* SLA_1191: lipoprotein oligopeptide binding protein [K02035]
* SLA_1465: preprotein translocase subunit SecG [K03075]
* SLA_1527: branched chain amino acid binding protein [K01999]
* SLA_1528: high-affinity branched-chain amino acid transport system permease protein livH [K01997]
* SLA_1531: ABC transporter-like protein [K01995]
* SLA_1532: urea ABC transporter, ATP-binding protein urtE [K01996]
* SLA_1629: anthranilate synthase component I [K01657; EC 4.1.3.27]
* SLA_1710: 2-keto-3-deoxy-D-arabino-heptulosonate-7-phosphate synthase II [K01626; EC 2.5.1.54]
* SLA_1712: anthranilate synthase [K13063; EC 2.6.1.86]
* SLA_1725: long-chain-fatty-acid--CoA ligase [K01897; EC 6.2.1.3]
* SLA_2228: long-chain-fatty-acid--CoA ligase [K01897; EC 6.2.1.3]
* SLA_2594: insertase [K03217]
* SLA_2724: preprotein translocase subunit secA [K03070; EC 7.4.2.8]
* SLA_3339: glutamate decarboxylase [K01580; EC 4.1.1.15]
* SLA_3405: CRP/FNR family transcriptional regulator, cyclic AMP receptor protein [K10914]
* SLA_3425: CRP/FNR family transcriptional regulator, cyclic AMP receptor protein [K10914]
* SLA_3690: inner membrane protein translocase component yidC, long form [K03217]
* SLA_4321: lipoprotein [K01999]
* SLA_4513: preprotein translocase subunit SecE [K03073]
* SLA_4578: preprotein translocase subunit SecY [K03076]
* SLA_4708: oligopeptide binding protein [K02035]
* SLA_4934: lipoprotein [K02035]
* SLA_4936: dipeptide-binding ABC transporter, periplasmic substrate-binding component [K15580]
* SLA_4937: dipeptide transport system permease protein dppB [K15581]
* SLA_4938: dipeptide transport system permease protein dppC [K15582]
* SLA_4939: oligopeptide transport ATP-binding protein oppD [K15583]
* SLA_4940: peptide ABC transporter ATPase [K10823]
* SLA_4941: oligopeptide ABC transporter substrate-binding protein [K15580]
* SLA_4942: oligopeptide ABC transporter substrate-binding protein [K15581]
* SLA_4943: oligopeptide transport system permease protein oppC [K15582]
* SLA_4944: peptide ABC transporter ATPase [K15583]
* SLA_4945: peptide ABC transporter ATPase [K10823]
* SLA_5366: dipeptide transport system permease protein dppC [K02034]
* SLA_5367: oligopeptide ABC transporter, periplasmic oligopeptide-binding protein oppA [K02035]
* SLA_5368: oligopeptide transport system integral membrane protein [K02033]
* SLA_5369: peptide ABC transporter ATPase [K02031]
* SLA_5370: ABC transporter ATP-binding protein [K02032]
* SLA_5485: fused signal recognition particle receptor [K03110]
* SLA_5489: signal recognition particle, subunit ffh SRP54 [K03106; EC 3.6.5.4]
* SLA_5580: dipeptide/oligopeptide/nickel ABC transporter ATPase [K02031]
* SLA_5581: peptide transport permease [K02034]
* SLA_5582: peptide transport system permease [K02033]
* SLA_5583: peptide transport system secreted peptide binding protein [K02035]
* SLA_5741: two-component system, OmpR family, KDP operon response regulator KdpE [K07667]
* SLA_5820: CRP/FNR family transcriptional regulator, cyclic AMP receptor protein [K10914]
* SLA_6320: acyl-CoA synthetase [K01897; EC 6.2.1.3]
* SLA_6745: nickel ABC transporter, periplasmic nickel-binding protein nikA2 [K02035]
* SLA_6746: dipeptide transport system permease protein dppB [K02033]
* SLA_6747: ABC transporter permease [K02034]
* SLA_6748: ABC transporter ATP-binding protein [K02031]
* SLA_6749: ABC transporter ATP-binding protein [K02032]

Compounds on the reference map, across all species
Oxygen; Orthophosphate; Sulfate; Succinate semialdehyde; 4-Aminobutanoate; L-Noradrenaline; L-Adrenaline; L-Fucose; N-Butyryl-L-homoserine lactone; N-(3-Oxooctanoyl)homoserine lactone; N-Heptanoylhomoserine lactone; N-(3-Hydroxy-7-cis-tetradecenoyl)homoserine lactone; 2-Heptyl-3-hydroxy-quinolone; AI-2; 3',5'-Cyclic diGMP; CAI-1; N-Acyl-L-homoserine lactone; cis-11-Methyl-2-dodecenoic acid; 2-Heptyl-4(1H)-quinolone; N-(4-Coumaroyl)-L-homoserine lactone; (4S)-4-Hydroxy-5-phosphooxypentane-2,3-dione; N-(3-Hydroxybutanoyl)-L-homoserine lactone; N-Hexanoyl-L-homoserine lactone; N-(3-Oxohexanoyl)-L-homoserine lactone; N-Octanoyl-L-homoserine lactone; N-3-Hydroxyoctanoyl-L-homoserine lactone; N-3-Oxo-dodecanoyl-L-homoserine lactone; cis-2-Dodecenoic acid; AIP-1; CSP; CSP; Blp; SHP2; SHP3; cCF10; iCF10; cAD1; iAD1; ComX pheromone; PhrA pentapeptide; PhrC pentapeptide; PhrE pentapeptide; PhrF pentapeptide; PhrG pentapeptide; PhrH pentapeptide; PhrK pentapeptide; NprX peptide; PapR peptide; AIP-2; AIP-3; AIP-4; AgrD peptide; AgrD1 peptide; GBAP; R-THMF

Name of this pathway: Quorum sensing - Streptomyces laurentii
KEGG pathway slau02024
Class: Cellular Processes > Cellular community - prokaryotes

Quorum sensing (QS) is a regulatory system that allows bacteria to share information about cell density and adjust gene expression accordingly. All QS bacteria produce and release chemical signal molecules called autoinducers (AIs) that increase in concentration as a function of cell density. The most commonly studied AIs belong to one of the following three categories: acylated homoserine lactones, also referred to as AI-1, used by Gram-negative bacteria; peptide signals, used by Gram-positive bacteria; and AI-2, used by both Gram-negative and Gram-positive bacteria. QS can be divided into at least 4 steps: production of AIs by the bacterial cell; release of AIs, either actively or passively, into the surrounding environment; recognition of AIs by specific receptors; and leading to changes in gene regulation once they exceed a threshold concentration. The processes controlled by QS include virulence, competence, conjugation, antibiotic production, motility, sporulation, and biofilm formation.

Related pathways
* Phenazine biosynthesis; Flagellar assembly
